A KEGG organism pathway
Organism: Clostridium gelidum (Prokaryotes > Bacteria > Clostridia > Clostridium)
Genes are placed on KEGG's reference pathway by orthology. The organism may not use every step.

Reaction sequence 1 (genes listed for only part of it)
1. D-Fructose 6-phosphate <=> D-Mannose 6-phosphate. D-Mannose 6-phosphate <=> D-Fructose 6-phosphate (R00772, EC 5.3.1.8). Catalysed by mannose-6-phosphate isomerase: pmi (psyc5s11_44200).
2. D-Mannose 6-phosphate <=> D-Mannose 1-phosphate. Reaction R01818. No gene is listed for this step.
3. D-Mannose 1-phosphate => GDP-mannose. GTP + D-Mannose 1-phosphate <=> Diphosphate + GDP-mannose (R00885, EC 2.7.7.13). Catalysed by mannose-1-phosphate guanylyltransferase: psyc5s11_03640, psyc5s11_43170.

Reaction sequence 2 (genes listed for only part of it)
1. GDP-mannose => GDP-4-dehydro-6-deoxy-D-mannose. Reaction R00888. No gene is listed for this step.
2. GDP-4-dehydro-6-deoxy-D-mannose <=> GDP-6-deoxy-D-mannose. GDP-6-deoxy-D-mannose + NAD+ <=> GDP-4-dehydro-6-deoxy-D-mannose + NADH + H+ (R03397, EC 1.1.1.281). Catalysed by GDP-4-dehydro-6-deoxy-D-mannose reductase: gca (psyc5s11_31690). Alternatively: GDP-6-deoxy-D-mannose + NADP+ <=> GDP-4-dehydro-6-deoxy-D-mannose + NADPH + H+ (R03399, EC 1.1.1.281). Catalysed by GDP-4-dehydro-6-deoxy-D-mannose reductase: gca.

Further reactions
- D-Fructose => D-Fructose 6-phosphate. ATP + D-Fructose <=> ADP + D-Fructose 6-phosphate (R00760, EC 2.7.1.4). Catalysed by fructokinase: psyc5s11_08440, psyc5s11_34250, psyc5s11_47970.
- D-Fructose 6-phosphate => D-Fructose 1,6-bisphosphate. ATP + D-Fructose 6-phosphate <=> ADP + D-Fructose 1,6-bisphosphate (R00756, EC 2.7.1.11). Catalysed by 6-phosphofructokinase 1: pfkA_2 (psyc5s11_51850); ATP-dependent phosphofructokinase / diphosphate-dependent phosphofructokinase: pfp (psyc5s11_08930), pfkA_1 (psyc5s11_44180).
- D-Fructose 1,6-bisphosphate => D-Fructose 6-phosphate. D-Fructose 1,6-bisphosphate + H2O <=> D-Fructose 6-phosphate + Orthophosphate (R00762, EC 3.1.3.11). Catalysed by fructose-1,6-bisphosphatase III: fbp (psyc5s11_10150).
- D-Fructose 6-phosphate <=> D-Fructose 1,6-bisphosphate. Diphosphate + D-Fructose 6-phosphate <=> Orthophosphate + D-Fructose 1,6-bisphosphate (R00764, EC 2.7.1.90). Catalysed by ATP-dependent phosphofructokinase / diphosphate-dependent phosphofructokinase: pfp, pfkA_1.
- D-Fructose 1,6-bisphosphate <=> D-Glyceraldehyde 3-phosphate. D-Fructose 1,6-bisphosphate <=> Glycerone phosphate + D-Glyceraldehyde 3-phosphate (R01068, EC 4.1.2.13). Catalysed by fructose-bisphosphate aldolase, class I: fda (psyc5s11_32610); fructose-bisphosphate aldolase, class II: fba (psyc5s11_02700), psyc5s11_24430.
- D-Glyceraldehyde 3-phosphate <=> Glycerone phosphate (R01015, EC 5.3.1.1). Catalysed by triosephosphate isomerase (TIM): tpiA (psyc5s11_09100).
- D-Fructose 1-phosphate <=> Glycerone phosphate + D-Glyceraldehyde (R02568, EC 4.1.2.13). Catalysed by fructose-bisphosphate aldolase, class I: fda; fructose-bisphosphate aldolase, class II: fba, psyc5s11_24430.
- D-Fructose 1-phosphate => D-Fructose 1,6-bisphosphate. ATP + D-Fructose 1-phosphate <=> ADP + D-Fructose 1,6-bisphosphate (R13203, EC 2.7.1.56). Catalysed by 1-phosphofructokinase: fruK (psyc5s11_21880).
- D-Fructose => D-Fructose 1-phosphate. Protein N(pi)-phospho-L-histidine + D-Fructose <=> Protein histidine + D-Fructose 1-phosphate (R03232, EC 2.7.1.202). Catalysed by fructose PTS system EIIBC or EIIC component: fruABC (psyc5s11_21890).
- D-Mannose => D-Mannose 6-phosphate. Protein N(pi)-phospho-L-histidine + D-Mannose <=> Protein histidine + D-Mannose 6-phosphate (R02630, EC 2.7.1.191). Catalysed by mannose PTS system EIIA component: psyc5s11_53980, psyc5s11_21910, psyc5s11_47950; mannose PTS system EIIAB component: psyc5s11_21920, psyc5s11_47940; mannose PTS system EIIC component: manY_3 (psyc5s11_54000), manY_1 (psyc5s11_21930), manY_2 (psyc5s11_47930); mannose PTS system EIID component: manZ_1 (psyc5s11_21940), manZ_2 (psyc5s11_47920), gptB (psyc5s11_54010).
- D-Allose 6-phosphate <=> D-Allulose 6-phosphate (R09030, EC 5.3.1.6). Catalysed by ribose 5-phosphate isomerase B: psyc5s11_05660, psyc5s11_17030.

The pathway described above: Fructose and mannose metabolism - Clostridium gelidum
KEGG pathway cgel00051
Class: Metabolism > Carbohydrate metabolism
